Serotonin biosynthesis in Eurystomus gularis

Class: Aromatic compound metabolism. Proteins placed by automatic annotation (unreviewed entries).

Sub-pathway: serotonin from L-tryptophan
Step 1 of 2: tryptophan 5-monooxygenase (EC 1.14.16.4). Genes: Tph1 (EURGUL_R10415, A0A7L4D350), Tph2 (EURGUL_R13530, A0A7L4D515)
  (6R)-L-erythro-5,6,7,8-tetrahydrobiopterin + L-tryptophan + O2 = 5-hydroxy-L-tryptophan + (4aS,6R)-4a-hydroxy-L-erythro-5,6,7,8-tetrahydrobiopterin [RHEA:16709]
